One subsystem of EMBL GEMs Pustulibacterium marinum CGMCC 1 12333, a genome-scale metabolic model of Pustulibacterium marinum CGMCC 1 12333: 42 reactions and 16 genes.
The model file names no subsystems; reactions are grouped by the subsystem or pathway that their identifiers have in BiGG, VMH, KEGG or MetaCyc, so a group may be only a fragment of its pathway.

1. Arsenate reductase, EC 1.20.4.1
   Arsenate + 2 Reduced glutathione → Arsenite + Oxidized glutathione + H2O  (cytosol)
   Genes: WP_093026099.1

2. Calcium / sodium antiporter (1:1)
   Calcium [cytosol] + Sodium [periplasm] ⇌ Sodium [cytosol] + Calcium [periplasm]
   Genes: WP_093026526.1

3. Chloride transport out via proton antiport (2:1) (periplasm)
   H+ [cytosol] + 2 Chloride [periplasm] → 2 Chloride [cytosol] + H+ [periplasm]
   Genes: WP_093023414.1

4. Cuprous Oxidase (Cu+1), EC 1.16.3
   4 Cu+ + 4 H+ + O2 → 4 Cu2+ + 2 H2O  (periplasm)
   Genes: WP_093024075.1 or WP_093024675.1 or WP_093026651.1

5. Copper transport in via permease (no H+)
   Cu2+ [periplasm] → Cu2+ [cytosol]
   Genes: WP_093025972.1

6. Copper (Cu+2) ABC transporter (periplasm), EC 3.6.3.4
   ATP [cytosol] + Cu2+ [cytosol] + H2O [cytosol] → ADP [cytosol] + H+ [cytosol] + Phosphate [cytosol] + Cu2+ [periplasm]
   Genes: WP_093026604.1

7. Iron (II) transport via ABC system (periplasm)
   ATP [cytosol] + H2O [cytosol] + Fe2+ [periplasm] → ADP [cytosol] + Fe2+ [cytosol] + H+ [cytosol] + Phosphate [cytosol]
   Genes: WP_093022752.1

8. Iron (+2) transport in via permease (no H+)
   Fe2+ [periplasm] → Fe2+ [cytosol]
   Genes: WP_093025972.1

9. Ferric-dicitrate transport via ABC system (periplasm)
   ATP [cytosol] + H2O [cytosol] + Fe(III)hydroxamate [periplasm] → ADP [cytosol] + Fe(III)hydroxamate [cytosol] + H+ [cytosol] + Phosphate [cytosol]

10. Fe(III)hydroxamate reductase
   2 Fe(III)hydroxamate + Reduced riboflavin → 2 Fe2+ + 2 Fe(III)hydoxamate, unloaded + 2 H+ + Riboflavin  (cytosol)

11. Fe(III)hydroxamate unloaded secretion
   Fe(III)hydoxamate, unloaded [cytosol] + H+ [periplasm] → H+ [cytosol] + Fe(III)hydoxamate, unloaded [periplasm]

12. Fe(III)hydroxamate unloaded secretion (extracellular)
   Fe(III)hydoxamate, unloaded [periplasm] + H+ [periplasm] → H+ [cytosol] + Fe(III)hydoxamate, unloaded [extracellular space]

13. Fe-enterobactin transport via ABC system (periplasm), EC 3.6.3.34
   ATP [cytosol] + H2O [cytosol] + Fe-enterobactin [periplasm] → ADP [cytosol] + Fe-enterobactin [cytosol] + H+ [cytosol] + Phosphate [cytosol]

14. Fe-enterobactin reduction (Fe(III)-unloading)
   2 Fe-enterobactin + Reduced riboflavin → 2 Enterochelin + 2 Fe2+ + 2 H+ + Riboflavin  (cytosol)

15. Enterochelin transport (secretion periplasm)
   Enterochelin [periplasm] + H+ [periplasm] → H+ [cytosol] + Enterochelin [extracellular space]

16. Ferroxidase, EC 1.16.3.1
   4 Fe2+ + 4 H+ + O2 → 4 Fe3+ + 2 H2O  (periplasm)
   Genes: WP_093024075.1 or WP_093024675.1 or WP_093026651.1

17. Magnesium (Mg+2) ABC transporter (ubtake, periplasm), EC 3.6.3.2
   ATP [cytosol] + H2O [cytosol] + Magnesium [periplasm] → ADP [cytosol] + H+ [cytosol] + Magnesium [cytosol] + Phosphate [cytosol]
   Genes: WP_093026002.1

18. Sodium transport out via proton antiport (cytoplasm to periplasm)
   Sodium [cytosol] + H+ [periplasm] → H+ [cytosol] + Sodium [periplasm]
   Genes: WP_093021378.1 or WP_093022083.1

19. Ammonia reversible transport (periplasm)
   Ammonium [periplasm] ⇌ Ammonium [cytosol]
   Genes: none (spontaneous)

20. Nickle (Ni+2) ABC transporter (periplasm), EC 3.6.3.24
   ATP [cytosol] + H2O [cytosol] + Nickel [cytosol] → ADP [cytosol] + H+ [cytosol] + Phosphate [cytosol] + Nickel [periplasm]
   Genes: WP_093026604.1

21. Nickle (Ni+2) transport out via proton antiport (periplasm)
   Nickel [cytosol] + H+ [periplasm] → H+ [cytosol] + Nickel [periplasm]
   Genes: WP_093026618.1

22. O2 transport via diffusion (periplasm)
   O2 [periplasm] ⇌ O2 [cytosol]
   Genes: none (spontaneous)

23. Salmochelin S4 Fe III transport via ABC system periplasm
   ATP [cytosol] + H2O [cytosol] + Salmochelin-S4-Fe-III [periplasm] → ADP [cytosol] + H+ [cytosol] + Phosphate [cytosol] + Salmochelin-S4-Fe-III [cytosol]

24. Salmochelin S4 Fe III reduction Fe III unloading
   Reduced riboflavin + 2 Salmochelin-S4-Fe-III → 2 Fe2+ + 2 H+ + Riboflavin + 2 Salmochelin-S4  (cytosol)

25. Salmochelin S4 transport secretion periplasm
   H+ [periplasm] + Salmochelin-S4 [periplasm] → H+ [cytosol] + Salmochelin-S4 [extracellular space]

26. Sulfate transport in via proton symport (periplasm to cytoplasm)
   H+ [periplasm] + Sulfate [periplasm] → H+ [cytosol] + Sulfate [cytosol]

27. Thiosulfate transport via ABC system (periplasm), EC 3.6.3.25
   ATP [cytosol] + H2O [cytosol] + Thiosulfate [periplasm] → ADP [cytosol] + H+ [cytosol] + Phosphate [cytosol] + Thiosulfate [cytosol]

28. Cadmium (Cd+2) ABC transporter (periplasm), EC 3.6.3.46
   ATP [cytosol] + Cadmium [cytosol] + H2O [cytosol] → ADP [cytosol] + H+ [cytosol] + Phosphate [cytosol] + Cadmium [periplasm]
   Genes: WP_093026604.1

29. Cadmium (+2) transport in via permease (no H+)
   Cadmium [periplasm] → Cadmium [cytosol]
   Genes: WP_093025972.1

30. Cadmium (Cd+2) transport out via proton antiport (periplasm)
   Cadmium [cytosol] + H+ [periplasm] → H+ [cytosol] + Cadmium [periplasm]
   Genes: WP_093026618.1

31. Cobalt (Co+2) ABC transporter (periplasm)
   ATP [cytosol] + Co2+ [cytosol] + H2O [cytosol] → ADP [cytosol] + H+ [cytosol] + Phosphate [cytosol] + Co2+ [periplasm]
   Genes: WP_093026604.1

32. Cobalt transport in via permease (no H+)
   Co2+ [periplasm] → Co2+ [cytosol]
   Genes: WP_093025972.1

33. Cobalt (Co+2) transport out via proton antiport (periplasm)
   Co2+ [cytosol] + H+ [periplasm] → H+ [cytosol] + Co2+ [periplasm]
   Genes: WP_093026618.1

34. Potassium transport in via proton symport (periplasm)
   H+ [periplasm] + Potassium [periplasm] → H+ [cytosol] + Potassium [cytosol]
   Genes: WP_093025637.1

35. Potassium transport out via proton antiport (periplasm)
   Potassium [cytosol] + H+ [periplasm] → H+ [cytosol] + Potassium [periplasm]
   Genes: WP_093022083.1

36. Manganese (Mn+2) transport out via proton antiport (periplasm)
   Mn2+ [cytosol] + H+ [periplasm] → H+ [cytosol] + Mn2+ [periplasm]
   Genes: WP_093026618.1

37. Manganese transport in via permease (no H+)
   Mn2+ [periplasm] → Mn2+ [cytosol]
   Genes: WP_093025972.1

38. Nitrite transport in via proton symport, reversible (periplasm)
   H+ [periplasm] + Nitrite [periplasm] ⇌ H+ [cytosol] + Nitrite [cytosol]
   Genes: WP_093025074.1

39. Nitrate transport in via nitrite antiport (periplasm)
   Nitrite [cytosol] + Nitrate [periplasm] → Nitrate [cytosol] + Nitrite [periplasm]

40. Zinc (Zn+2) ABC transporter, efflux (periplasm), EC 3.6.3.5
   ATP [cytosol] + H2O [cytosol] + Zinc [cytosol] → ADP [cytosol] + H+ [cytosol] + Phosphate [cytosol] + Zinc [periplasm]
   Genes: WP_093026601.1 or WP_093026604.1

41. Zinc transport in via permease (no H+)
   Zinc [periplasm] → Zinc [cytosol]
   Genes: WP_093025972.1

42. Zinc (Zn+2) transport out via proton antiport (periplasm)
   Zinc [cytosol] + H+ [periplasm] → H+ [cytosol] + Zinc [periplasm]
   Genes: WP_093026618.1

Genes: WP_093026099.1, WP_093026526.1, WP_093026604.1, WP_093026618.1, WP_093025972.1, WP_093023414.1, WP_093024075.1, WP_093024675.1, WP_093026651.1, WP_093022752.1, WP_093025637.1, WP_093022083.1, WP_093026002.1, WP_093021378.1, WP_093025074.1, WP_093026601.1

Subsystem: Inorganic Ion Transport and Metabolism